A KEGG organism pathway
Organism: Ahaetulla prasina (Asian vine snake) (Eukaryotes > Animals > Reptiles > Squamata)
The steps and any description are KEGG's general ones. This genome's genes are matched to them by orthology.

Interactions and regulation (reference wiring, genes placed by orthology):
  PTCH1/PTCH2 inhibits SMO.
  DHH/SHH binds DISP1.
  HHATL inhibits HHAT.
  The complex of ARRB2/ARRB1 + KIF3A activates GLI1/GLI2/GLI3.
  GLI1/GLI2/GLI3 binds SUFU and KIF7.
  KIF3A binds ARRB2/ARRB1.
  3',5'-Cyclic AMP activates PRKACB/131189981 [PKA].
  PRKACB/131189981 [PKA] binds CSNK1A1 group (CSNK1A1, CSNK1G1, CSNK1G2, CSNK1G3, CSNK1D, CSNK1E) and GSK3B.
  PRKACB/131189981 [PKA] activates GLI1/GLI2/GLI3 by phosphorylation.
  HHIP inhibits DHH/SHH.
  DHH/SHH activates PTCH1/PTCH2 and GAS1/LRP2/CDON.
  PTCH1/PTCH2 binds GAS1/LRP2/CDON.
  MEGF8 inhibits SMO.
  MGRN1 inhibits SMO.
  MOSMO inhibits SMO.
  GRK3 binds CSNK1A1 group.
  GRK3 activates SMO.
  SMO inhibits PRKACB/131189981 [PKA].
  SMO binds ARRB2/ARRB1.
  CSNK1A1 group activates SMO by phosphorylation.
  GLI1/GLI2/GLI3 represses expression of GLI1/GLI2/GLI3, PTCH1/PTCH2, HHIP, CCND1 and BCL2.
  CUL1 binds FBXW11/BTRC.
  The complex of CUL1 + FBXW11/BTRC ubiquitinates GLI1/GLI2/GLI3.
  SMURF1/SMURF2 ubiquitinates PTCH1/PTCH2.
  The complex of CUL3 + SPOP/SPOPL ubiquitinates SUFU.
  CUL3 binds SPOP/SPOPL.
  The complex of SPOP/SPOPL + CUL3 ubiquitinates GLI1/GLI2/GLI3.
  GLI1/GLI2/GLI3 induces expression of GLI1/GLI2/GLI3, PTCH1/PTCH2, HHIP, CCND1 and BCL2.

Genes:
  GRK3 (131185833): beta-adrenergic receptor kinase 2 [K00910; EC 2.7.11.15]
  BCL2 (131194707): apoptosis regulator Bcl-2 [K02161]
  GSK3B (131193721): glycogen synthase kinase-3 beta isoform X1 [K03083; EC 2.7.11.26]
  CUL1 (131197793): cullin 1 [K03347]
  FBXW11 (131197102): F-box\/WD repeat-containing protein 11 isoform X1 [K03362]
  BTRC (131200641): F-box\/WD repeat-containing protein 1A isoform X1 [K03362]
  CUL3 (131201257): cullin-3 [K03869]
  131189981: cAMP-dependent protein kinase catalytic subunit alpha-like [K04345; EC 2.7.11.11]
  PRKACB (131194596): cAMP-dependent protein kinase catalytic subunit beta isoform X1 [K04345; EC 2.7.11.11]
  ARRB2 (131197374): beta-arrestin [K04439]
  ARRB1 (131199592): beta-arrestin [K04439]
  CCND1 (131187188): G1/S-specific cyclin-D1 [K04503]
  SMURF1 (131185332): E3 ubiquitin-protein ligase SMURF1 [K04678; EC 2.3.2.26]
  SMURF2 (131192277): E3 ubiquitin-protein ligase SMURF2 [K04678; EC 2.3.2.26]
  PTCH1 (131190886): patched 1 [K06225]
  SMO (131201847): smoothened [K06226]
  SUFU (131200778): suppressor of fused [K06229]
  GLI3 (131196769): transcriptional activator GLI3 isoform X1 [K06230]
  HHIP (131203206): hedgehog interacting protein [K06231]
  GAS1 (131191252): growth arrest-specific 1 [K06232]
  LRP2 (131202274): low density lipoprotein-related protein 2 [K06233]
  CSNK1A1 (131189878): casein kinase I isoform X1 [K08957; EC 2.7.11.1]
  CSNK1G1 (131184675): casein kinase I isoform X1 [K08958; EC 2.7.11.1]
  CSNK1G2 (131188258): casein kinase I isoform X1 [K08958; EC 2.7.11.1]
  CSNK1G3 (131193601): casein kinase I isoform X1 [K08958; EC 2.7.11.1]
  CSNK1D (131189590): casein kinase I isoform X1 [K08959; EC 2.7.11.1]
  CSNK1E (131202013): casein kinase I [K08960; EC 2.7.11.1]
  KIF3A (131192250): kinesin family member 3A [K10394]
  SPOP (131196862): speckle-type POZ protein [K10523]
  SPOPL (131203476): speckle-type POZ protein [K10523]
  MGRN1 (131185251): E3 ubiquitin-protein ligase MGRN1 isoform X1 [K10604; EC 2.3.2.27]
  PTCH2 (131194104): patched 2 [K11101]
  SHH (131197515): sonic hedgehog protein [K11988]
  DHH (131192469): desert hedgehog [K11990]
  GLI1 (131191127): zinc finger protein GLI1 isoform X1 [K16797]
  GLI2 (131204340): zinc finger protein GLI2 isoform X1 [K16798]
  KIF7 (131184593): kinesin family member 7 [K18806]
  CDON (131203620): cell adhesion molecule-related/down-regulated by oncogenes [K20033]
  MOSMO (131185122): modulator of smoothened protein [K23663]
  MEGF8 (131204642): multipile epidermal growth factor-like domains protein 8 [K23664]
  IQCE (131184952): IQ domain-contaning protein E [K24677]
  HHAT (131189256): protein-cysteine N-palmitoyltransferase HHAT [K24678; EC 2.3.1.-]
  HHATL (131196736): protein-cysteine N-palmitoyltransferase HHAT-like protein [K24679]
  DISP1 (131189335): protein dispatched 1 [K24680]
  SCUBE2 (131186158): signal peptide, CUB and EGF-like domain-containing protein 2 [K24706]

Name of this pathway: Hedgehog signaling pathway - Ahaetulla prasina (Asian vine snake)
KEGG pathway apri04340
Class: Environmental Information Processing > Signal transduction
